Organism: Miscanthus sinensis
Source: MapMan bin assignment (PLAZA 5.0)

Genes assigned to this bin (8):
Misin04G320400, Misin04G320000, Misin03G328400, Misin04G320500, Misin03G328500, Misin03G328800, Misin03G328600, Misin04G320300

MapMan bin: Nucleotide metabolism > purines > extracellular ATP > adenosine proton symporter (ENT3)
Identifier: 6.1.6.3
Parent bin: Nucleotide metabolism > purines > extracellular ATP
